A KEGG organism pathway
Organism: Falco rusticolus (gyrfalcon) (Eukaryotes > Animals > Birds > Falconiformes)
Projected from a reference pathway through KEGG orthologs, so not all of it need apply to this organism.
Only part of this genome's gene assignments is listed here.

[Reactions]
- (1R,2S)-Naphthalene 1,2-oxide => (1R)-Hydroxy-(2R)-glutathionyl-1,2-dihydronaphthalene. (1R,2S)-Naphthalene 1,2-oxide + Glutathione <=> (1R)-Hydroxy-(2R)-glutathionyl-1,2-dihydronaphthalene (R07002, EC 2.5.1.18). Catalysed by prostaglandin-H2 D-isomerase / glutathione transferase: HPGDS (119144303); glutathione S-transferase kappa 1: GSTK1 (119148115).
- (1R,2S)-Naphthalene 1,2-oxide => 1,2-Dihydronaphthalene-1,2-diol. (1R,2S)-Naphthalene 1,2-oxide + H2O <=> 1,2-Dihydronaphthalene-1,2-diol (R07013, EC 3.3.2.9). Catalysed by microsomal epoxide hydrolase: EPHX1 (119156101).
- (1S,2R)-Naphthalene 1,2-oxide => (1R)-Glutathionyl-(2R)-hydroxy-1,2-dihydronaphthalene. (1S,2R)-Naphthalene 1,2-oxide + Glutathione <=> (1R)-Glutathionyl-(2R)-hydroxy-1,2-dihydronaphthalene (R07003, EC 2.5.1.18). Catalysed by prostaglandin-H2 D-isomerase / glutathione transferase: HPGDS; glutathione S-transferase kappa 1: GSTK1.
- (1S,2R)-Naphthalene 1,2-oxide => (1S)-Hydroxy-(2S)-glutathionyl-1,2-dihydronaphthalene. (1S,2R)-Naphthalene 1,2-oxide + Glutathione <=> (1S)-Hydroxy-(2S)-glutathionyl-1,2-dihydronaphthalene (R07004, EC 2.5.1.18). Catalysed by prostaglandin-H2 D-isomerase / glutathione transferase: HPGDS; glutathione S-transferase kappa 1: GSTK1.
- (1S,2R)-Naphthalene 1,2-oxide => 1,2-Dihydronaphthalene-1,2-diol. (1S,2R)-Naphthalene 1,2-oxide + H2O <=> 1,2-Dihydronaphthalene-1,2-diol (R07014, EC 3.3.2.9). Catalysed by microsomal epoxide hydrolase: EPHX1.
- 1-Nitronaphthalene-7,8-oxide => 1-Nitro-7-hydroxy-8-glutathionyl-7,8-dihydronaphthalene. 1-Nitronaphthalene-7,8-oxide + Glutathione <=> 1-Nitro-7-hydroxy-8-glutathionyl-7,8-dihydronaphthalene (R07023, EC 2.5.1.18). Catalysed by prostaglandin-H2 D-isomerase / glutathione transferase: HPGDS; glutathione S-transferase kappa 1: GSTK1.
- 1-Nitronaphthalene-7,8-oxide => 1-Nitro-7-glutathionyl-8-hydroxy-7,8-dihydronaphthalene. 1-Nitronaphthalene-7,8-oxide + Glutathione <=> 1-Nitro-7-glutathionyl-8-hydroxy-7,8-dihydronaphthalene (R07024, EC 2.5.1.18). Catalysed by prostaglandin-H2 D-isomerase / glutathione transferase: HPGDS; glutathione S-transferase kappa 1: GSTK1.
- 1-Nitronaphthalene-5,6-oxide => 1-Nitro-5-hydroxy-6-glutathionyl-5,6-dihydronaphthalene. 1-Nitronaphthalene-5,6-oxide + Glutathione <=> 1-Nitro-5-hydroxy-6-glutathionyl-5,6-dihydronaphthalene (R07025, EC 2.5.1.18). Catalysed by prostaglandin-H2 D-isomerase / glutathione transferase: HPGDS; glutathione S-transferase kappa 1: GSTK1.
- 1-Nitronaphthalene-5,6-oxide => 1-Nitro-5-glutathionyl-6-hydroxy-5,6-dihydronaphthalene. 1-Nitronaphthalene-5,6-oxide + Glutathione <=> 1-Nitro-5-glutathionyl-6-hydroxy-5,6-dihydronaphthalene (R07026, EC 2.5.1.18). Catalysed by prostaglandin-H2 D-isomerase / glutathione transferase: HPGDS; glutathione S-transferase kappa 1: GSTK1.
- 1-Nitronaphthalene-5,6-oxide => 1-Nitro-5,6-dihydroxy-dihydronaphthalene. 1-Nitronaphthalene-5,6-oxide + H2O <=> 1-Nitro-5,6-dihydroxy-dihydronaphthalene (R07027, EC 3.3.2.9). Catalysed by microsomal epoxide hydrolase: EPHX1.
- Bromobenzene-3,4-oxide => 3,4-Dihydro-3-hydroxy-4-S-glutathionyl bromobenzene. Bromobenzene-3,4-oxide + Glutathione <=> 3,4-Dihydro-3-hydroxy-4-S-glutathionyl bromobenzene (R07069, EC 2.5.1.18). Catalysed by prostaglandin-H2 D-isomerase / glutathione transferase: HPGDS; glutathione S-transferase kappa 1: GSTK1.
- Bromobenzene-3,4-oxide => Bromobenzene-3,4-dihydrodiol. Bromobenzene-3,4-oxide + H2O <=> Bromobenzene-3,4-dihydrodiol (R07071, EC 3.3.2.9). Catalysed by microsomal epoxide hydrolase: EPHX1.
- Bromobenzene-2,3-oxide => 2,3-Dihydro-2-S-glutathionyl-3-hydroxy bromobenzene. Bromobenzene-2,3-oxide + Glutathione <=> 2,3-Dihydro-2-S-glutathionyl-3-hydroxy bromobenzene (R07070, EC 2.5.1.18). Catalysed by prostaglandin-H2 D-isomerase / glutathione transferase: HPGDS; glutathione S-transferase kappa 1: GSTK1.
- Bromobenzene-2,3-oxide => Bromobenzene-2,3-dihydrodiol. Bromobenzene-2,3-oxide + H2O <=> Bromobenzene-2,3-dihydrodiol (R07072, EC 3.3.2.9). Catalysed by microsomal epoxide hydrolase: EPHX1.
- Benzo[a]pyrene => Benzo[a]pyrene-4,5-oxide + Benzo[a]pyrene-9,10-oxide + Benzo[a]pyrene-7,8-oxide. Benzo[a]pyrene + NADPH + Oxygen + H+ <=> Benzo[a]pyrene-9,10-oxide + NADP+ + H2O (R07079, EC 1.14.14.1). Catalysed by cytochrome P450 family 1 subfamily B1: 119156313.
- Benzo[a]pyrene-7,8-oxide => Benzo[a]pyrene-7,8-dihydrodiol. Benzo[a]pyrene-7,8-oxide + H2O <=> Benzo[a]pyrene-7,8-dihydrodiol (R07082, EC 3.3.2.9). Catalysed by microsomal epoxide hydrolase: EPHX1.
- Benzo[a]pyrene-7,8-dihydrodiol => 7,8-Dihydro-7-hydroxy-8-S-glutathionyl-benzo[a]pyrene. Benzo[a]pyrene-7,8-dihydrodiol + Glutathione <=> 7,8-Dihydro-7-hydroxy-8-S-glutathionyl-benzo[a]pyrene + H2O (R07084, EC 2.5.1.18). Catalysed by prostaglandin-H2 D-isomerase / glutathione transferase: HPGDS; glutathione S-transferase kappa 1: GSTK1.
- Benzo[a]pyrene-7,8-dihydrodiol => Benzo[a]pyrene-7,8-dihydrodiol-9,10-oxide. Benzo[a]pyrene-7,8-dihydrodiol + NADPH + Oxygen + H+ <=> Benzo[a]pyrene-7,8-dihydrodiol-9,10-oxide + NADP+ + H2O (R07085, EC 1.14.14.1). Catalysed by cytochrome P450 family 1 subfamily B1: 119156313.
- 9-Hydroxybenzo[a]pyrene => 9-Hydroxybenzo[a]pyrene-4,5-oxide. 9-Hydroxybenzo[a]pyrene + NADPH + Oxygen + H+ <=> 9-Hydroxybenzo[a]pyrene-4,5-oxide + NADP+ + H2O (R07087, EC 1.14.14.1). Catalysed by cytochrome P450 family 1 subfamily B1: 119156313.
- Benzo[a]pyrene-4,5-oxide => 4,5-Dihydro-4-hydroxy-5-S-glutathionyl-benzo[a]pyrene. Benzo[a]pyrene-4,5-oxide + Glutathione <=> 4,5-Dihydro-4-hydroxy-5-S-glutathionyl-benzo[a]pyrene (R07083, EC 2.5.1.18). Catalysed by prostaglandin-H2 D-isomerase / glutathione transferase: HPGDS; glutathione S-transferase kappa 1: GSTK1.
- Benzo[a]pyrene => Benzo[a]pyrene-4,5-oxide + Benzo[a]pyrene-9,10-oxide + Benzo[a]pyrene-7,8-oxide. Benzo[a]pyrene + NADPH + Oxygen + H+ <=> Benzo[a]pyrene-7,8-oxide + NADP+ + H2O (R07080, EC 1.14.14.1). Catalysed by cytochrome P450 family 1 subfamily B1: 119156313.
- Benzo[a]pyrene => Benzo[a]pyrene-4,5-oxide + Benzo[a]pyrene-9,10-oxide + Benzo[a]pyrene-7,8-oxide. Benzo[a]pyrene + NADPH + Oxygen + H+ <=> Benzo[a]pyrene-4,5-oxide + NADP+ + H2O (R07081, EC 1.14.14.1). Catalysed by cytochrome P450 family 1 subfamily B1: 119156313.
- 2,2-Dichloroacetaldehyde => S-(2,2-Dichloro-1-hydroxy)ethyl glutathione. 2,2-Dichloroacetaldehyde + Glutathione <=> S-(2,2-Dichloro-1-hydroxy)ethyl glutathione (R07091, EC 2.5.1.18). Catalysed by prostaglandin-H2 D-isomerase / glutathione transferase: HPGDS; glutathione S-transferase kappa 1: GSTK1.
- 1,1-Dichloroethylene epoxide => 2-(S-Glutathionyl)acetyl chloride. 1,1-Dichloroethylene epoxide + Glutathione <=> 2-(S-Glutathionyl)acetyl chloride + Hydrochloric acid (R07092, EC 2.5.1.18). Catalysed by prostaglandin-H2 D-isomerase / glutathione transferase: HPGDS; glutathione S-transferase kappa 1: GSTK1.
- 2-(S-Glutathionyl)acetyl chloride => 2-(S-Glutathionyl)acetyl glutathione. 2-(S-Glutathionyl)acetyl chloride + Glutathione <=> 2-(S-Glutathionyl)acetyl glutathione + Hydrochloric acid (R07094, EC 2.5.1.18). Catalysed by prostaglandin-H2 D-isomerase / glutathione transferase: HPGDS; glutathione S-transferase kappa 1: GSTK1.
- Chloroacetyl chloride => S-(2-Chloroacetyl)glutathione. Chloroacetyl chloride + Glutathione <=> S-(2-Chloroacetyl)glutathione + Hydrochloric acid (R07093, EC 2.5.1.18). Catalysed by prostaglandin-H2 D-isomerase / glutathione transferase: HPGDS; glutathione S-transferase kappa 1: GSTK1.
- Chloral hydrate => Trichloroethanol. Chloral hydrate + NADH + H+ <=> Trichloroethanol + NAD+ + H2O (R07105, EC 1.1.1.1). Catalysed by S-(hydroxymethyl)glutathione dehydrogenase / alcohol dehydrogenase: 119144446.
- Trichloroethene => S-(1,2-Dichlorovinyl)glutathione. Trichloroethene + Glutathione <=> S-(1,2-Dichlorovinyl)glutathione + Hydrochloric acid (R07100, EC 2.5.1.18). Catalysed by prostaglandin-H2 D-isomerase / glutathione transferase: HPGDS; glutathione S-transferase kappa 1: GSTK1.
- 2-Bromoacetaldehyde => S-(Formylmethyl)glutathione. 2-Bromoacetaldehyde + Glutathione <=> S-(Formylmethyl)glutathione + Hydrobromic acid (R07116, EC 2.5.1.18). Catalysed by prostaglandin-H2 D-isomerase / glutathione transferase: HPGDS; glutathione S-transferase kappa 1: GSTK1.
- 1,2-Dibromoethane => Glutathione episulfonium ion. 1,2-Dibromoethane + Glutathione + H+ <=> Glutathione episulfonium ion + 2 Hydrobromic acid (R07113, EC 2.5.1.18). Catalysed by prostaglandin-H2 D-isomerase / glutathione transferase: HPGDS; glutathione S-transferase kappa 1: GSTK1.
- Aflatoxin B1-exo-8,9-epoxide => Aflatoxin B1exo-8,9-epoxide-GSH. Aflatoxin B1-exo-8,9-epoxide + Glutathione <=> Aflatoxin B1exo-8,9-epoxide-GSH (R09409, EC 2.5.1.18). Catalysed by prostaglandin-H2 D-isomerase / glutathione transferase: HPGDS; glutathione S-transferase kappa 1: GSTK1.
- Aflatoxin B1-exo-8,9-epoxide => Aflatoxin B1 diol. Aflatoxin B1-exo-8,9-epoxide + H2O <=> Aflatoxin B1 diol (R09410, EC 3.3.2.9). Catalysed by microsomal epoxide hydrolase: EPHX1.
- 7,12-Dimethylbenz[a]anthracene => 1a,11b-Dihydro-4,9-dimethylbenz[a]anthra[3,4-b]oxirene. 7,12-Dimethylbenz[a]anthracene + Oxygen + NADPH + H+ <=> 1a,11b-Dihydro-4,9-dimethylbenz[a]anthra[3,4-b]oxirene + H2O + NADP+ (R09416, EC 1.14.14.1). Catalysed by cytochrome P450 family 1 subfamily B1: 119156313.
- 1a,11b-Dihydro-4,9-dimethylbenz[a]anthra[3,4-b]oxirene => trans-3,4-Dihydro-3,4-dihydroxy-7,12-dimethylbenz[a]anthracene. 1a,11b-Dihydro-4,9-dimethylbenz[a]anthra[3,4-b]oxirene + H2O <=> trans-3,4-Dihydro-3,4-dihydroxy-7,12-dimethylbenz[a]anthracene (R09417, EC 3.3.2.9). Catalysed by microsomal epoxide hydrolase: EPHX1.
- trans-3,4-Dihydro-3,4-dihydroxy-7,12-dimethylbenz[a]anthracene => (1aalpha,2beta,3alpha,11calpha)-1a,2,3,11c-Tetrahydro-6,11-dimethylbenzo[6,7]phenanthro[3,4-b]oxirene-2,3-diol. trans-3,4-Dihydro-3,4-dihydroxy-7,12-dimethylbenz[a]anthracene + Oxygen + NADPH + H+ <=> (1aalpha,2beta,3alpha,11calpha)-1a,2,3,11c-Tetrahydro-6,11-dimethylbenzo[6,7]phenanthro[3,4-b]oxirene-2,3-diol + H2O + NADP+ (R09418, EC 1.14.14.1). Catalysed by cytochrome P450 family 1 subfamily B1: 119156313.
- 4-(N-Nitrosomethylamino)-1-(3-pyridyl)-1-butanone => 4-(Methylnitrosamino)-1-(3-pyridyl)-1-butanol. 4-(N-Nitrosomethylamino)-1-(3-pyridyl)-1-butanone + NADPH + H+ <=> 4-(Methylnitrosamino)-1-(3-pyridyl)-1-butanol + NADP+ (R09420, EC 1.1.1.146, 1.1.1.184). Catalysed by carbonyl reductase 1: 119142917; corticosteroid 11-beta-dehydrogenase isozyme 1: HSD11B1L (119146615), 119158489, HSD11B1 (119158623).
- 7,12-Dimethylbenz[a]anthracene => 7,12-Dimethylbenz[a]anthracene 5,6-oxide. 7,12-Dimethylbenz[a]anthracene + Oxygen + NADPH + H+ <=> 7,12-Dimethylbenz[a]anthracene 5,6-oxide + H2O + NADP+ (R09442, EC 1.14.14.1). Catalysed by cytochrome P450 family 1 subfamily B1: 119156313.
- 7,12-Dimethylbenz[a]anthracene 5,6-oxide => trans-5,6-Dihydro-5,6-dihydroxy-7,12-dimethylbenz[a]anthracene. 7,12-Dimethylbenz[a]anthracene 5,6-oxide + H2O <=> trans-5,6-Dihydro-5,6-dihydroxy-7,12-dimethylbenz[a]anthracene (R09443, EC 3.3.2.9). Catalysed by microsomal epoxide hydrolase: EPHX1.

The pathway described above: Metabolism of xenobiotics by cytochrome P450 - Falco rusticolus (gyrfalcon)
KEGG pathway frs00980
Class: Metabolism > Xenobiotics biodegradation and metabolism
